A KEGG organism pathway
Organism: Drosophila simulans (Eukaryotes > Animals > Insects > Diptera)
Derived from the reference map by orthology, which does not show that the pathway is active here.

[Interactions and regulation (reference wiring, genes placed by orthology)]
  Dsim_GD23059 inhibits Dsim_GD22944.
  Dsim_GD22944 binds Dsim_GD22718.
  Dsim_GD22718 indirectly inhibits Dsim_GD23548.
  Dsim_GD22718 activates Dsim_GD23026.
  Dsim_GD23548 inhibits Dsim_GD16829.
  Dsim_GD16829 inhibits Dsim_GD24973 by phosphorylation.
  Dsim_GD23026 binds Dsim_GD28279.
  Dsim_GD23026 activates Dsim_GD25317.
  Dsim_GD28279 binds Dsim_GD20405.
  Dsim_GD28279 activates Dsim_GD18409.
  Dsim_GD20405 activates Dsim_GD18409.
  Dsim_GD25317 activates Dsim_GD16829 and Dsim_GD20949 by phosphorylation.
  Dsim_GD22721/Dsim_GD23268 binds Dsim_GD22721/Dsim_GD23268.
  Dsim_GD22721/Dsim_GD23268 binds Dsim_GD16764/Dsim_GD10342.
  Dsim_GD16764/Dsim_GD10342 indirectly inhibits Dsim_GD16829.
  Dsim_GD16644 activates Dsim_GD22718 by phosphorylation.
  Dsim_GD23685 activates Dsim_GD22718.
  Dsim_GD22996 inhibits Dsim_GD25642.
  Dsim_GD25642 indirectly activates Dsim_GD18406.
  Dsim_GD18406 inhibits Dsim_GD25317.
  Dsim_GD10713 activates Dsim_GD28052.
  Dsim_GD28052 indirectly activates Dsim_GD22289.
  Dsim_GD22289 indirectly inhibits Dsim_GD16829.
  Dsim_GD14095 binds Dsim_GD22718.
  Dsim_GD12736 indirectly activates Dsim_GD23548.
  Dsim_GD23059 activates Dsim_GD22718.
  Dsim_GD18411 activates Dsim_GD25317.
  The complex of Dsim_GD24973 + Dsim_GD24822 induces expression of Dsim_GD24279, Dsim_GD21944, Dsim_GD16640, Dsim_GD23026, Dsim_GD20405, Dsim_GD23059, Dsim_GD21088, Dsim_GD14134, Dsim_GD28595, Dsim_GD26961/Dsim_GD15650/Dsim_GD15648, Dsim_GD13173 and Dsim_GD12388.
  Dsim_GD21088 binds Dsim_GD21088.
  Dsim_GD21088 activates Dsim_GD23026.
  Dsim_GD27872 inhibits Dsim_GD18409 and Dsim_GD16829.
  Dsim_GD22996 indirectly inhibits Dsim_GD24973.
  The complex of Dsim_GD20718 + Dsim_GD24333 + Dsim_GD24973 induces expression of Dsim_GD16640.

[Genes]
  Dsim_GD23685 (Dsimw501_GD23685): uncharacterized protein, isoform A [K16673]
  Dsim_GD23059 (Dsimw501_GD23059): uncharacterized protein [K16674]
  Dsim_GD22944 (Dsimw501_GD22944): uncharacterized protein [K16507]
  Dsim_GD22718 (Dsimw501_GD22718): uncharacterized protein [K16669]
  Dsim_GD16644 (Dsimw501_GD16644): uncharacterized protein, isoform C [K08960; EC 2.7.11.1]
  Dsim_GD14095 (Dsimw501_GD14095): uncharacterized protein [K05628]
  Dsim_GD12736 (Dsimw501_GD12736): uncharacterized protein, isoform E [K16675; EC 2.3.1.225]
  Dsim_GD24360 (Dsimw501_GD24360): uncharacterized protein, isoform D [K16676]
  Dsim_GD23548 (Dsimw501_GD23548): uncharacterized protein, isoform C [K16677]
  Dsim_GD22996 (Dsimw501_GD22996): uncharacterized protein, isoform B [K06094]
  Dsim_GD25642 (Dsimw501_GD25642): uncharacterized protein, isoform H [K06069; EC 2.7.11.13]
  Dsim_GD18406 (Dsimw501_GD18406): uncharacterized protein [K09851]
  Dsim_GD23492 (Dsimw501_GD23492): uncharacterized protein [K04382; EC 3.1.3.16]
  Dsim_GD23530 (Dsimw501_GD23530): uncharacterized protein, isoform A [K03456]
  Dsim_GD20732 (Dsimw501_GD20732): uncharacterized protein, isoform A [K04354]
  Dsim_GD18411 (Dsimw501_GD18411): uncharacterized protein, isoform A [K10149]
  Dsim_GD10713 (Dsimw501_GD10713): uncharacterized protein, isoform A [K16678]
  Dsim_GD28052 (Dsimw501_GD28052): uncharacterized protein [K16679]
  Dsim_GD22289 (Dsimw501_GD22289): uncharacterized protein [K04440; EC 2.7.11.24]
  Dsim_GD22721 (Dsimw501_GD22721): uncharacterized protein [K16680]
  Dsim_GD23268 (Dsimw501_GD23268): uncharacterized protein, isoform C [K16680]
  Dsim_GD16764 (Dsimw501_GD16764): uncharacterized protein, isoform A [K05692]
  Dsim_GD10342 (Dsimw501_GD10342): uncharacterized protein [K05692]
  Dsim_GD21088 (Dsimw501_GD21088): uncharacterized protein, isoform E [K16681]
  Dsim_GD17331 (Dsimw501_GD17331): uncharacterized protein [K04237]
  Dsim_GD15678 (Dsimw501_GD15678): uncharacterized protein [K06093]
  Dsim_GD16886 (Dsimw501_GD16886): uncharacterized protein, isoform C [K06091]
  Dsim_GD13649 (Dsimw501_GD13649): uncharacterized protein [K06095]
  Dsim_GD27872 (Dsimw501_GD27872): uncharacterized protein [K16682]
  Dsim_GD21289 (Dsimw501_GD21289): uncharacterized protein, isoform AF [K16175]
  Dsim_GD17020 (Dsimw501_GD17020): uncharacterized protein, isoform F [K12076]
  Dsim_GD22171 (Dsimw501_GD22171): uncharacterized protein [K24050]
  Dsim_GD23026 (Dsimw501_GD23026): uncharacterized protein [K16683]
  Dsim_GD28279 (Dsimw501_GD28279): uncharacterized protein [K16684]
  Dsim_GD20405 (Dsimw501_GD20405): uncharacterized protein [K16685]
  Dsim_GD25317 (Dsimw501_GD25317): uncharacterized protein [K04412]
  Dsim_GD18409 (Dsimw501_GD18409): uncharacterized protein, isoform B [K16686]
  Dsim_GD16829 (Dsimw501_GD16829): uncharacterized protein [K08791; EC 2.7.11.1]
  Dsim_GD20949 (Dsimw501_GD20949): uncharacterized protein [K06685]
  Dsim_GD24973 (Dsimw501_GD24973): uncharacterized protein, isoform C [K16687]
  Dsim_GD28221 (Dsimw501_GD28221): uncharacterized protein, isoform B [K16197]
  Dsim_GD15169 (Dsimw501_GD15169): uncharacterized protein, isoform E [K06630]
  Dsim_GD22774 (Dsimw501_GD22774): uncharacterized protein, isoform B [K04676]
  Dsim_GD24822 (Dsimw501_GD24822): uncharacterized protein, isoform P [K09448]
  Dsim_GD20718 (Dsimw501_GD20718): uncharacterized protein, isoform A [K16672]
  Dsim_GD24333 (Dsimw501_GD24333): uncharacterized protein [K09236]
  Dsim_GD24279 (Dsimw501_GD24279): uncharacterized protein, isoform A [K16688]
  Dsim_GD21944 (Dsimw501_GD21944): uncharacterized protein [K06626]
  Dsim_GD16640 (Dsimw501_GD16640): uncharacterized protein, isoform B [K04377]
  Dsim_GD14134 (Dsimw501_GD14134): uncharacterized protein [K02306]
  Dsim_GD28595 (Dsimw501_GD28595): uncharacterized protein [K03209]
  Dsim_GD26961 (Dsimw501_GD26961): uncharacterized protein [K16689]
  Dsim_GD15650 (Dsimw501_GD15650): uncharacterized protein, isoform B [K16689]
  Dsim_GD15648 (Dsimw501_GD15648): uncharacterized protein [K16689]
  Dsim_GD13173 (Dsimw501_GD13173): uncharacterized protein, isoform C [K16690]
  Dsim_GD12388 (Dsimw501_GD12388): uncharacterized protein [K16691]

This pathway is Hippo signaling pathway - fly - Drosophila simulans.
KEGG pathway dsi04391
Class: Environmental Information Processing > Signal transduction
